RNA processing > ribonuclease activities
Setaria viridis, MapMan bin assignment (PLAZA 5.0)

Identifier: 16.6
Parent bin: RNA processing
Child terms with annotated genes: RNA processing > ribonuclease activities > endoribonuclease (RNase Z) (6); RNA processing > ribonuclease activities > protein-only ribonuclease (RNase P) (3); RNA processing > ribonuclease activities > RNA-dependent RNase P complex (13)

RNA processing > ribonuclease activities > endoribonuclease (RNase Z) (6):
Sevir.1G011132, LOC117841744, LOC117847271, Sevir.5G006900, Sevir.1G011066, LOC117843092

RNA processing > ribonuclease activities > protein-only ribonuclease (RNase P) (3):
LOC117848455, LOC117850337, LOC117857335

RNA processing > ribonuclease activities > RNA-dependent RNase P complex (13):
LOC117854137, LOC117848425, LOC117837441, LOC117842075, LOC117854633, LOC117844689, LOC117833339, LOC117862364, LOC117840475, LOC117866292, LOC117865054, LOC117864221, LOC117848526
